Glycerol degradation via glycerol kinase pathway in Pseudozyma hubeiensis SY62

Class: Polyol metabolism. Proteins placed by automatic annotation (unreviewed entries).

Other members. Genes: CIA1 (PHSY_000775, R9NXD5)
